Complex: Predicted complex CADPS-GORAB-MARF1
Organism: Homo sapiens
Complex Portal accession: CPX-15177

Components:
GORAB (RAB6-interacting golgin, UniProt Q5T7V8)
CADPS (Calcium-dependent secretion activator 1, UniProt Q9ULU8)
MARF1 (Meiosis regulator and mRNA stability factor 1, UniProt Q9Y4F3)

hu.MAP: huMAP3_00021.1
Evidence: machine learning method evidence used in automatic assertion (ECO:0008004)